# Coenzyme metabolism > prenylquinone biosynthesis > accessory protein activities

Organism: Phyllostachys edulis
Source: MapMan bin assignment (PLAZA 5.0)

Coenzyme metabolism > prenylquinone biosynthesis > accessory protein activities > accessory protein (COQ4) (2):
- PH02Gene00338
- PH02Gene45316

Coenzyme metabolism > prenylquinone biosynthesis > accessory protein activities > ABC1-type kinase (COQ8) (2):
PH02Gene08081, PH02Gene34403

Coenzyme metabolism > prenylquinone biosynthesis > accessory protein activities > accessory protein (COQ9) (2):
- PH02Gene45677
- PH02Gene04433

Identifier: 7.8.5
Parent bin: Coenzyme metabolism > prenylquinone biosynthesis
Child terms with annotated genes: Coenzyme metabolism > prenylquinone biosynthesis > accessory protein activities > accessory protein (COQ4) (2); Coenzyme metabolism > prenylquinone biosynthesis > accessory protein activities > ABC1-type kinase (COQ8) (2); Coenzyme metabolism > prenylquinone biosynthesis > accessory protein activities > accessory protein (COQ9) (2)
